Organism: Helianthus annuus

Inferred computationally, by protein orthology, from the curated rice pathway; names of forms and residue numbers follow that pathway's proteins.

Steps (the source gives no order):

1. D-ononitol+galactinol->D-galactosylononitol+myo-inositol
Reaction: D-ononitol + galactinol → D-galactosylononitol + myo-inositol
Takes place in: cytosol
Where:
  galactinol = alpha-D-galactosyl-(1->3)-1D-myo-inositol

2. D-pinitol+galactinol->galactopinitol A+myo-inositol
Reaction: D-pinitol + galactinol → galactopinitol A + myo-inositol
Takes place in: cytosol
Enzyme or catalyst: galactosyltransferase family, hexosyltransferase activity (EC 2.4.1)
Where:
  galactosyltransferase family = any of Homologues of galactosyltransferase family protein (LOC_OS06G07905.1), Homologues of galactosyltransferase (LOC_OS02G35870.1), Homologues of galactosyltransferase family protein (LOC_OS08G03670.1)
  Homologues of galactosyltransferase family protein (LOC_OS06G07905.1) = any of LOC110906421, LOC110884211
  Homologues of galactosyltransferase (LOC_OS02G35870.1) = any of LOC110910533, LOC110900152, LOC110895789, HanXRQr2_Chr12g0553921
  Homologues of galactosyltransferase family protein (LOC_OS08G03670.1) = any of LOC110886428, LOC110936852, HanXRQr2_Chr10g0447471, LOC110911729

Genes (10): HanXRQr2_Chr10g0447471, HanXRQr2_Chr12g0553921, LOC110884211, LOC110886428, LOC110895789, LOC110900152, LOC110906421, LOC110910533, LOC110911729, LOC110936852

Pathway: Galactosylcyclitol biosynthesis
Plant Reactome R-HAN-1119341; GO: carbohydrate derivative biosynthetic process (GO:1901137)

Part of: Secondary metabolism